Organism: Sinobacterium caligoides. Proteins placed by automatic annotation (unreviewed entries).

Sub-pathway: prephenate from chorismate
Step 1 of 1: chorismate mutase (EC 5.4.99.5); prephenate dehydratase (EC 4.2.1.51). Genes: EDC56_0665 (A0A3N2DZ36)
  chorismate = prephenate [RHEA:13897]
  prephenate + H(+) = 3-phenylpyruvate + CO2 + H2O [RHEA:21648]

Pathway: prephenate biosynthesis (metabolic intermediate biosynthesis) in Sinobacterium caligoides.
